# Cell wall organisation > sporopollenin > exine wall formation

Organism: Erigeron canadensis
Source: MapMan bin assignment (PLAZA 5.0)

Cell wall organisation > sporopollenin > exine wall formation > exine patterning factor (DEX1) (1):
- ECA236G3430

Cell wall organisation > sporopollenin > exine wall formation > exine patterning factor (NEF1) (1):
ECA246G4063

Cell wall organisation > sporopollenin > exine wall formation > primexine deposition factor (NPU) (1):
- ECA248G2137

Identifier: 21.8.3
Parent bin: Cell wall organisation > sporopollenin
Child terms with annotated genes: Cell wall organisation > sporopollenin > exine wall formation > exine patterning factor (DEX1) (1); Cell wall organisation > sporopollenin > exine wall formation > exine patterning factor (NEF1) (1); Cell wall organisation > sporopollenin > exine wall formation > primexine deposition factor (NPU) (1)
